One subsystem of Paraburkholderia_fungorum_MAG_01_testmultiplegenomes (TheMEMOLab/SalmonMicrobialGenomeAtlas_SMGA), a genome-scale metabolic model of Paraburkholderia fungorum: 5 reactions and 3 genes.
The model file names no subsystems; reactions are grouped by the subsystem or pathway that their identifiers have in BiGG, VMH, KEGG or MetaCyc, so a group may be only a fragment of its pathway.

reaction | equation | compartment | EC | gene rule | PMID
sn Glycero 3 phosphocholine glycerophosphohydrolase | H2O + Sn-Glycero-3-phosphocholine -> H+ + Glycerol 3-phosphate + Choline | cytosol | 3.1.4.2, 3.1.4.46 | Paraburkholderia_fungorum_MAG_01__testmultiplegenomes.RAST.CDS.2399 | -
sn Glycerol 3 phosphate NAD plus 2 oxidoreductase | NAD+ + Glycerol 3-phosphate <-> H+ + NADH + Dihydroxyacetone phosphate | cytosol | 1.1.1.8, 1.1.1.94 | Paraburkholderia_fungorum_MAG_01__testmultiplegenomes.RAST.CDS.2373 | -
sn Glycerol 3 phosphate NADP plus 2 oxidoreductase | NADP+ + Glycerol 3-phosphate <-> H+ + NADPH + Dihydroxyacetone phosphate | cytosol | 1.1.1.94 | Paraburkholderia_fungorum_MAG_01__testmultiplegenomes.RAST.CDS.2373 | -
sn Glycerol 3 phosphate acceptor 2 oxidoreductase | H+ + FAD + Glycerol 3-phosphate <-> FADH2 + Dihydroxyacetone phosphate | cytosol | 1.1.5.3, 1.1.99.5 | Paraburkholderia_fungorum_MAG_01__testmultiplegenomes.RAST.CDS.2127 | -
sn Glycero 3 phosphoethanolamine glycerophosphohydrolase | H2O + Sn-Glycero-3-phosphoethanolamine -> H+ + Glycerol 3-phosphate + Ethanolamine | cytosol | 3.1.4.2, 3.1.4.46 | Paraburkholderia_fungorum_MAG_01__testmultiplegenomes.RAST.CDS.2399 | -

Genes: Paraburkholderia_fungorum_MAG_01__testmultiplegenomes.RAST.CDS.2373, Paraburkholderia_fungorum_MAG_01__testmultiplegenomes.RAST.CDS.2127, Paraburkholderia_fungorum_MAG_01__testmultiplegenomes.RAST.CDS.2399

Subsystem: Glycerophospholipid metabolism